Pathway: Nucleotide excision repair - Candidatus Promineifilum breve
KEGG pathway pbf03420
Organism: Candidatus Promineifilum breve (Prokaryotes > Bacteria > Chloroflexota > Promineifilum)
Genes are placed on KEGG's reference pathway by orthology. The organism may not use every step.
Class: Genetic Information Processing > Replication and repair

Genes
  mfd (CFX0092_A3224): Transcription-repair-coupling factor [K03723; EC 5.6.2.4]
  uvrA (CFX0092_A2906): ATPase and DNA damage recognition protein of nucleotide excision repair excinuclease UvrABC [K03701]
  uvrB (CFX0092_A0908): excinulease of nucleotide excision repair, DNA damage recognition component [K03702]
  uvrC (CFX0092_A0441): UvrABC system protein C [K03703]
  CFX0092_A0175: putative ATP-dependent DNA helicase [K03657; EC 5.6.2.4]
  pcrA (CFX0092_A1003): ATP-dependent DNA helicase PcrA [K03657; EC 5.6.2.4]
  polA (CFX0092_A1251): DNA polymerase I [K02335; EC 2.7.7.7]
  ligA (CFX0092_A0291): DNA ligase [K01972; EC 6.5.1.2]
